One subsystem of EMBL GEMs Piscirickettsia litoralis Y2, a genome-scale metabolic model of Piscirickettsia litoralis Y2: 13 reactions and 8 genes.
The model file names no subsystems; reactions are grouped by the subsystem or pathway that their identifiers have in BiGG, VMH, KEGG or MetaCyc, so a group may be only a fragment of its pathway.

reaction | equation | compartment | EC | gene rule | PMID
Formimidoyltransferase cyclodeaminase reversible | 2 H+ + 5forthf c => 5,10-Methenyltetrahydrofolate + Ammonium | cytosol | 4.3.1.4 | - | -
Methenyltetrahydrofolate cyclohydrolase | H2O + 5,10-Methenyltetrahydrofolate <=> 10-Formyltetrahydrofolate + H+ | cytosol | 3.5.4.9 | WP_077216768.1 | -
Formyltetrahydrofolate deformylase | 10-Formyltetrahydrofolate + H2O => Formate + H+ + 5,6,7,8-Tetrahydrofolate | cytosol | 3.5.1.10 | WP_077216961.1 | -
Formimidoyltransferase cyclodeaminase | L-Glutamate + 5forthf c <=> H+ + 5,6,7,8-Tetrahydrofolate + N-Formimidoyl-L-glutamate | cytosol | 4.3.1.4 | - | -
Methylenetetrahydrofolate dehydrogenase (NADP) | 5,10-Methylenetetrahydrofolate + NADP+ <=> 5,10-Methenyltetrahydrofolate + NADPH | cytosol | 1.5.1.5 | WP_077216768.1 | -
Tetrahydrofolate aminomethyltransferase | H2O + 5,10-Methenyltetrahydrofolate => 5-Formyltetrahydrofolate + H+ | cytosol | 2.1.2.10 | WP_069313473.1 | -
Aminomethyltransferase | 5-Formyltetrahydrofolate + H+ => H2O + 5,10-Methenyltetrahydrofolate | cytosol | 2.1.2.10 | - | -
Glycolaldehyde dehydrogenase | Glycolaldehyde + H2O + NAD+ => Glycolate + 2 H+ + NADH | cytosol | 1.2.1.21 | WP_069313132.1 | -
2-amino-4-hydroxy-6-hydroxymethyldihydropteridine diphosphokinase | ATP + 2 Amino 4 hydroxy 6 hydroxymethyl 7 8 dihydropteridine => AMP + H+ + 2 Amino 4 hydroxy 6 hydroxymethyl 7 8 dihydropteridine diphosphate | cytosol | - | WP_069312675.1 | -
Dihydropteroate synthase | 4-Aminobenzoate + 2 Amino 4 hydroxy 6 hydroxymethyl 7 8 dihydropteridine diphosphate => Dihydropteroate + Diphosphate | cytosol | 2.5.1.15 | WP_069312675.1 or WP_077216852.1 | -
5 10 methylenetetrahydrofolatereductase  NADPH | 2 H+ + 5,10-Methylenetetrahydrofolate + NADPH => 5-Methyltetrahydrofolate + NADP+ | cytosol | 1.5.1.20 | WP_077216679.1 | -
Dihydrofolate reductase | 7,8-Dihydrofolate + NADP+ <=> NADPH + Folate | cytosol | - | WP_069312948.1 | -
Folate reductase | NADPH + Folate => 7,8-Dihydrofolate + NADP+ | cytosol | 1.5.1.3 | - | -

Subsystem: Folate Metabolism